ERKs are inactivated

Organism: Bos taurus
Source: Reactome R-BTA-202670

Inferred computationally, by protein orthology, from the curated human pathway; names of forms and residue numbers follow that pathway's proteins.

Evidence (PubMed): 15115656, 17322878

Part of: ERK/MAPK targets

Steps (the source gives no order):

Step 1: ERKs are inactivated by dual-specific phosphatases (DUSPs)
Reaction: p-ERK1/2/5 dimers + H2O -> ERK1/2/5 + Pi
Location: nucleoplasm
Catalysed by: ERK-specific DUSP, protein tyrosine phosphatase activity (EC 3.1.3.48)
Negative regulators: VRK3:DUSP3
Where:
  p-ERK1/2/5 dimers = any of p-Y185,Y187 MAPK1 dimer, p-T202, Y204 MAPK3 dimer, p-T1218, Y220 MAPK7 dimer
  p-Y185,Y187 MAPK1 dimer = complex of 2 p-T185,Y187-MAPK1
  p-T185,Y187-MAPK1: with O-phospho-L-threonine at 185, O4'-phospho-L-tyrosine at 187
  p-T202, Y204 MAPK3 dimer = complex of 2 p-T202,Y204-MAPK3
  p-T202,Y204-MAPK3: with O-phospho-L-threonine at 202, O4'-phospho-L-tyrosine at 204
  p-T1218, Y220 MAPK7 dimer = complex of 2 p-T218,Y221-MAPK7
  p-T218,Y221-MAPK7: with O-phospho-L-threonine at 219, O4'-phospho-L-tyrosine at 221
  ERK1/2/5 = any of MAPK1 dimer, MAPK3 dimer, MAPK7 dimer
  MAPK1 dimer = complex of 2 MAPK1
  MAPK3 dimer = complex of 2 MAPK3
  MAPK7 dimer = complex of 2 MAPK7
  ERK-specific DUSP = any of DUSP3, DUSP4, DUSP7, DUSP6
  VRK3:DUSP3 = complex of VRK3, DUSP3
Evidence (PubMed): 17322878
Follows, from another pathway: p-T,Y MAPK dimers translocate to nucleus (in Frs2-mediated activation)

Step 2: ERKs are inactivated by protein phosphatase 2A
Reaction: p-ERK1/2/5 dimers + H2O -> ERK1/2/5 + Pi
Location: nucleoplasm
Catalysed by: PP2A-ABdeltaC complex, protein serine/threonine phosphatase activity (EC 3.1.3.16)
Where:
  PP2A-ABdeltaC complex = complex of PP2A-catalytic subunit C, PP2A-subunit A, PPP2R5D
  PP2A-catalytic subunit C = any of PPP2CA, PPP2CB
  PP2A-subunit A = any of PPP2R1A, PPP2R1B
Evidence (PubMed): 16456541
Follows, from another pathway: p-T,Y MAPK dimers translocate to nucleus (in Frs2-mediated activation)

Participating genes (13): DUSP3, DUSP4, DUSP6, DUSP7, MAPK1, MAPK3, MAPK7, PPP2CA, PPP2CB, PPP2R1A, PPP2R1B, PPP2R5D, VRK3